Organism: Phocaeicola sartorii. Proteins placed by automatic annotation (unreviewed entries).

Sub-pathway: isopentenyl diphosphate from 1-deoxy-D-xylulose 5-phosphate
Step 1 of 6: 1-deoxy-D-xylulose-5-phosphate reductoisomerase (EC 1.1.1.267). Genes: dxr (C802_04392, R9HY85)
  2-C-methyl-D-erythritol 4-phosphate + NADP(+) = 1-deoxy-D-xylulose 5-phosphate + NADPH + H(+) [RHEA:13717]
Step 2 of 6: 2-C-methyl-D-erythritol 4-phosphate cytidylyltransferase (EC 2.7.7.60). Genes: ispD (C802_01060, R9IKE2)
  2-C-methyl-D-erythritol 4-phosphate + CTP + H(+) = 4-CDP-2-C-methyl-D-erythritol + diphosphate [RHEA:13429]
Step 3 of 6: 4-(cytidine 5'-diphospho)-2-C-methyl-D-erythritol kinase (EC 2.7.1.148). Genes: ispE (C802_03312, R9I252)
  4-CDP-2-C-methyl-D-erythritol + ATP = 4-CDP-2-C-methyl-D-erythritol 2-phosphate + ADP + H(+) [RHEA:18437]
Step 4 of 6: 2-C-methyl-D-erythritol 2,4-cyclodiphosphate synthase (EC 4.6.1.12). Genes: ispF (C802_04406, R9I5Z0)
  4-CDP-2-C-methyl-D-erythritol 2-phosphate = 2-C-methyl-D-erythritol 2,4-cyclic diphosphate + CMP [RHEA:23864]
Step 5 of 6: (E)-4-hydroxy-3-methylbut-2-enyl-diphosphate synthase (flavodoxin) (EC 1.17.7.3); (E)-4-hydroxy-3-methylbut-2-enyl-diphosphate synthase (ferredoxin) (EC 1.17.7.1). Genes: ispG (C802_00742, R9IB58)
  (2E)-4-hydroxy-3-methylbut-2-enyl diphosphate + oxidized [flavodoxin] + H2O + 2 H(+) = 2-C-methyl-D-erythritol 2,4-cyclic diphosphate + reduced [flavodoxin] [RHEA:43604]
  (2E)-4-hydroxy-3-methylbut-2-enyl diphosphate + 2 oxidized [2Fe-2S]-[ferredoxin] + H2O = 2-C-methyl-D-erythritol 2,4-cyclic diphosphate + 2 reduced [2Fe-2S]-[ferredoxin] + H(+) [RHEA:26119]
Step 6 of 6: 4-hydroxy-3-methylbut-2-enyl diphosphate reductase (EC 1.17.7.4). Genes: ispH (C802_02833, R9I6J1)
  isopentenyl diphosphate + 2 oxidized [2Fe-2S]-[ferredoxin] + H2O = (2E)-4-hydroxy-3-methylbut-2-enyl diphosphate + 2 reduced [2Fe-2S]-[ferredoxin] + 2 H(+) [RHEA:24488]
  dimethylallyl diphosphate + 2 oxidized [2Fe-2S]-[ferredoxin] + H2O = (2E)-4-hydroxy-3-methylbut-2-enyl diphosphate + 2 reduced [2Fe-2S]-[ferredoxin] + 2 H(+) [RHEA:24825]

Pathway: isopentenyl diphosphate biosynthesis via DXP pathway (isoprenoid biosynthesis) in Phocaeicola sartorii.
